1611836.4 (emmamglass/ProbioticsAndWomensHealth): Propanoate metabolism
Organism: Staphylococcus pragensis
5 reactions and 7 genes.
The model file names no subsystems; reactions are grouped by the subsystem or pathway that their identifiers have in BiGG, VMH, KEGG or MetaCyc, so a group may be only a fragment of its pathway.
Gene identifiers with a prefix, such as sha:SH1214, appear to be sequence matches in KEGG and can belong to other species.

- Propionate + ATP ⇌ Propionyl phosphate + ADP in the cytosol. ATP:propanoate phosphotransferase (EC 2.7.2.1, 2.7.2.15), encoded by sha:SH1214 or achr:C2U31_11105.
- Propionyl-CoA + Phosphate ⇌ CoA + Propionyl phosphate in the cytosol. PTAALT-RXN (EC 2.3.1.-, 2.3.1.222, 2.3.1.8), encoded by lul:LPB138_03740 or sha:SH2404.
- ATP + Propionate → Propionyladenylate + PPi in the cytosol. ATP:propanoate adenyltransferase (EC 6.2.1.1, 6.2.1.17), encoded by shh:ShL2_01077 or sha:SH0436.
- CoA + Propionyladenylate ⇌ AMP + H+ + Propionyl-CoA in the cytosol. Propionyladenylate:Coa Propionyltransferase (EC 6.2.1.1, 6.2.1.17), encoded by shh:ShL2_01077 or sha:SH0436.
- 2-Hydroxybutyrate + NAD ⇌ NADH + H+ + 2-Oxobutyrate in the cytosol. 2-Hydroxybutyrate:NAD+ oxidoreductase (EC 1.1.1.27), encoded by shom:EGX58_06210.

Genes: sha:SH1214, achr:C2U31_11105, lul:LPB138_03740, sha:SH2404, shh:ShL2_01077, sha:SH0436, shom:EGX58_06210